Organism: Caballeronia pedi. Proteins placed by automatic annotation (unreviewed entries).

Sub-pathway: AMP from IMP
Step 1 of 2: adenylosuccinate synthase (EC 6.3.4.4). Genes: purA (AWB80_06279, A0A158D482)
  IMP + L-aspartate + GTP = N(6)-(1,2-dicarboxyethyl)-AMP + GDP + phosphate + 2 H(+) [RHEA:15753]
Step 2 of 2: adenylosuccinate lyase (EC 4.3.2.2). Genes: AWB80_04363 (A0A158BZH8)
  (2S)-2-[5-amino-1-(5-phospho-beta-D-ribosyl)imidazole-4-carboxamido]succinate = 5-amino-1-(5-phospho-beta-D-ribosyl)imidazole-4-carboxamide + fumarate [RHEA:23920]
  N(6)-(1,2-dicarboxyethyl)-AMP = fumarate + AMP [RHEA:16853]

Pathway: AMP biosynthesis via de novo pathway (purine metabolism) in Caballeronia pedi.
